Clusters of the STRING functional association network
Organism: Dickeya dadantii

Protein transport across the cell outer membrane, and GspK, central domain superfamily: ADN00361.1 (Type IV pilus biogenesis protein PilM); ADN00360.1 (Type IV pilus biogenesis protein PilN); hofC (Type 4 fimbrial assembly protein pilC); hofB (Conserved protein with nucleoside triphosphate hydrolase domain); ppdD (Predicted major pilin subunit); outC (General secretion pathway protein C); outD (General secretion pathway protein D); outE (General secretion pathway protein E); outF (General secretion pathway protein F); outG (Type II secretory pathway, component OutG); outH (Type II secretory pathway, component OutH); outI (Type II secretory pathway, component OutI); outJ (General secretion pathway protein J); outK (General secretion pathway protein K); outL (General secretion pathway protein L); outM (General secretion pathway protein M); ADM99366.1 (Prepilin peptidase); yggR (Predicted transporter); sttC (Protein involved in (DEPRECATED) molecular function unknown and (DEPRE); sttD (Protein involved in protein transporter activity, protein secretion by); pnlH (Pectate lyase); sttM (Protein involved in protein secretion by the type II secretion system,); sttL (Protein involved in cellular process, protein secretion by the type II); sttK (General secretion pathway protein K); sttJ (General secretion pathway protein J); sttI (General secretion pathway protein I); sttG (General secretion pathway protein G); sttF (General secretion pathway protein F); ADN00358.1 (Inner membrane protein); hofQ (Predicted fimbrial transporter); ADN00359.1 (Protein involved in (DEPRECATED) molecular function unknown and (DEPRE); sttE (General secretion pathway protein E); ADM98904.1 (Protein involved in (DEPRECATED) molecular function unknown and (DEPRE)
Protein transport across the cell outer membrane: outC (General secretion pathway protein C); outD (General secretion pathway protein D); outE (General secretion pathway protein E); outF (General secretion pathway protein F); outG (Type II secretory pathway, component OutG); outH (Type II secretory pathway, component OutH); outI (Type II secretory pathway, component OutI); outJ (General secretion pathway protein J); outK (General secretion pathway protein K); outL (General secretion pathway protein L); outM (General secretion pathway protein M); sttC (Protein involved in (DEPRECATED) molecular function unknown and (DEPRE); sttD (Protein involved in protein transporter activity, protein secretion by); pnlH (Pectate lyase); sttM (Protein involved in protein secretion by the type II secretion system,); sttL (Protein involved in cellular process, protein secretion by the type II); sttK (General secretion pathway protein K); sttJ (General secretion pathway protein J); sttI (General secretion pathway protein I); sttG (General secretion pathway protein G); sttF (General secretion pathway protein F); sttE (General secretion pathway protein E); ADM98904.1 (Protein involved in (DEPRECATED) molecular function unknown and (DEPRE)
Protein transport across the cell outer membrane: sttC (Protein involved in (DEPRECATED) molecular function unknown and (DEPRE); sttD (Protein involved in protein transporter activity, protein secretion by); pnlH (Pectate lyase); sttM (Protein involved in protein secretion by the type II secretion system,); sttL (Protein involved in cellular process, protein secretion by the type II); sttK (General secretion pathway protein K); sttJ (General secretion pathway protein J); sttI (General secretion pathway protein I); sttG (General secretion pathway protein G); sttF (General secretion pathway protein F); sttE (General secretion pathway protein E)
Type II protein secretion system complex, and Pectin lyase activity: pnlH (Pectate lyase); sttM (Protein involved in protein secretion by the type II secretion system,); sttL (Protein involved in cellular process, protein secretion by the type II); sttK (General secretion pathway protein K); sttJ (General secretion pathway protein J); sttI (General secretion pathway protein I)
Protein transport across the cell outer membrane: sttC (Protein involved in (DEPRECATED) molecular function unknown and (DEPRE); sttD (Protein involved in protein transporter activity, protein secretion by); sttG (General secretion pathway protein G); sttF (General secretion pathway protein F); sttE (General secretion pathway protein E)
Protein transport across the cell outer membrane: outC (General secretion pathway protein C); outD (General secretion pathway protein D); outE (General secretion pathway protein E); outF (General secretion pathway protein F); outG (Type II secretory pathway, component OutG); outH (Type II secretory pathway, component OutH); outI (Type II secretory pathway, component OutI); outJ (General secretion pathway protein J); outK (General secretion pathway protein K); outL (General secretion pathway protein L); outM (General secretion pathway protein M)
Pilin-like, and Type II secretion system protein GspM: outH (Type II secretory pathway, component OutH); outI (Type II secretory pathway, component OutI); outJ (General secretion pathway protein J); outK (General secretion pathway protein K); outL (General secretion pathway protein L); outM (General secretion pathway protein M)
Mixed, incl. Type IV pilus-dependent motility, and Pilus: ADN00361.1 (Type IV pilus biogenesis protein PilM); ADN00360.1 (Type IV pilus biogenesis protein PilN); hofC (Type 4 fimbrial assembly protein pilC); hofB (Conserved protein with nucleoside triphosphate hydrolase domain); ppdD (Predicted major pilin subunit); ADM99366.1 (Prepilin peptidase); yggR (Predicted transporter); ADN00358.1 (Inner membrane protein); hofQ (Predicted fimbrial transporter); ADN00359.1 (Protein involved in (DEPRECATED) molecular function unknown and (DEPRE)
Mixed, incl. Pilus, and Pilus assembly: ADN00361.1 (Type IV pilus biogenesis protein PilM); ADN00360.1 (Type IV pilus biogenesis protein PilN); ADN00358.1 (Inner membrane protein); hofQ (Predicted fimbrial transporter); ADN00359.1 (Protein involved in (DEPRECATED) molecular function unknown and (DEPRE)
Type II/IV secretion system protein, and Aspartic-type peptidase activity: hofC (Type 4 fimbrial assembly protein pilC); hofB (Conserved protein with nucleoside triphosphate hydrolase domain); ppdD (Predicted major pilin subunit); ADM99366.1 (Prepilin peptidase); yggR (Predicted transporter)
Prokaryotic N-terminal methylation site, and Peptidase M16, zinc-binding site: ppdA (Prepilin peptidase dependent protein A); ppdB (Prepilin peptidase dependent protein B precursor); ADM97253.1 (Putative membrane protein); ppdC (Putative prepilin peptidase dependent protein); ptr (Protease III)
Transposase, IS4-like, and RpiR-like, SIS domain: bfd (Bacterioferritin-associated ferredoxin); outB (General secretion pathway protein B); ADM98075.1 (ISEch9 transposase); yebK (YebK belongs to the RpiR family of transcriptional regulator); ADM97576.1 (ISEch6 transposase)
Mostly uncharacterized, incl. Exodeoxyribonuclease V complex, and EamA domain: yafJ (Predicted amidotransfease); rarD (Predicted chloramphenical resistance permease); yigI (Protein involved in (DEPRECATED) molecular function unknown, catalytic); yggE (Protein involved in (DEPRECATED) molecular function unknown and (DEPRE); yfeH (Predicted inner membrane protein); ADM98462.1 (Putative exported protein); yigM (Predicted inner membrane protein); aceK (Isocitrate dehydrogenase kinase/phosphatase); actP (Acetate permease); yjcH (Conserved inner membrane protein involved in acetate transport); ygjT (Protein involved in DNA photolyase activity, response to stress and DN); cybC (Soluble cytochrome b562); ytfF (Integral membrane protein); ADM98571.1 (ABC-type Fe3+ transport system, periplasmic component); ADM98569.1 (Hemagglutinin protein); ADM98568.1 (Protein involved in (DEPRECATED) molecular function unknown and (DEPRE); hrpK (Pathogenicity locus protein hrpK); ADM98566.1 (Probable short-chain dehydrogenase); orfC (Potential HrpW-specific chaperone); hrpW (Type III secreted protein); ADM98563.1 (Hypothetical protein); dspE (dspE of Erwinia amylovora is required for pathogenicity); dspF (DspF); recC (Exonuclease V (RecBCD complex), gamma chain); recB (Exonuclease V (RecBCD complex), beta subunit); recD (Exonuclease V (RecBCD complex), alpha chain); ADM98555.1 (Putative exported protein); yeeZ (Predicted epimerase, with NAD(P)-binding Rossmann-fold domain); cybB (Cytochrome b561); yceJ (Protein involved in cytochrome complex assembly and (OBSOLETE) electro); yceI (Protein involved in (DEPRECATED) molecular function unknown and (DEPRE); yaeB (Protein involved in (DEPRECATED) molecular function unknown and (DEPRE); yicG (Conserved inner membrane protein); ADM98562.1 (Protein involved in (DEPRECATED) molecular function unknown and (DEPRE); ADM98570.1 (Protein involved in (DEPRECATED) molecular function unknown and (DEPRE)
Mixed, incl. Exodeoxyribonuclease V complex, and Pectate lyase: yafJ (Predicted amidotransfease); yigM (Predicted inner membrane protein); ADM98571.1 (ABC-type Fe3+ transport system, periplasmic component); ADM98569.1 (Hemagglutinin protein); ADM98568.1 (Protein involved in (DEPRECATED) molecular function unknown and (DEPRE); hrpK (Pathogenicity locus protein hrpK); ADM98566.1 (Probable short-chain dehydrogenase); orfC (Potential HrpW-specific chaperone); hrpW (Type III secreted protein); ADM98563.1 (Hypothetical protein); dspE (dspE of Erwinia amylovora is required for pathogenicity); dspF (DspF); recC (Exonuclease V (RecBCD complex), gamma chain); recB (Exonuclease V (RecBCD complex), beta subunit); recD (Exonuclease V (RecBCD complex), alpha chain); yaeB (Protein involved in (DEPRECATED) molecular function unknown and (DEPRE); ADM98562.1 (Protein involved in (DEPRECATED) molecular function unknown and (DEPRE); ADM98570.1 (Protein involved in (DEPRECATED) molecular function unknown and (DEPRE)
Mixed, incl. Exodeoxyribonuclease V complex, and Pectate lyase: yafJ (Predicted amidotransfease); yigM (Predicted inner membrane protein); ADM98566.1 (Probable short-chain dehydrogenase); orfC (Potential HrpW-specific chaperone); hrpW (Type III secreted protein); ADM98563.1 (Hypothetical protein); dspE (dspE of Erwinia amylovora is required for pathogenicity); dspF (DspF); recC (Exonuclease V (RecBCD complex), gamma chain); recB (Exonuclease V (RecBCD complex), beta subunit); recD (Exonuclease V (RecBCD complex), alpha chain); yaeB (Protein involved in (DEPRECATED) molecular function unknown and (DEPRE); ADM98562.1 (Protein involved in (DEPRECATED) molecular function unknown and (DEPRE)
Mixed, incl. Pectate lyase, and Protein secretion by the type III secretion system: orfC (Potential HrpW-specific chaperone); hrpW (Type III secreted protein); ADM98563.1 (Hypothetical protein); dspE (dspE of Erwinia amylovora is required for pathogenicity); dspF (DspF); ADM98562.1 (Protein involved in (DEPRECATED) molecular function unknown and (DEPRE)
Exodeoxyribonuclease V complex, and Carboxylate/Amino Acid/Amine Transporter: yafJ (Predicted amidotransfease); yigM (Predicted inner membrane protein); recC (Exonuclease V (RecBCD complex), gamma chain); recB (Exonuclease V (RecBCD complex), beta subunit); recD (Exonuclease V (RecBCD complex), alpha chain); yaeB (Protein involved in (DEPRECATED) molecular function unknown and (DEPRE)
Mixed, incl. Bacterial extracellular solute-binding protein: ADM98571.1 (ABC-type Fe3+ transport system, periplasmic component); ADM98569.1 (Hemagglutinin protein); ADM98568.1 (Protein involved in (DEPRECATED) molecular function unknown and (DEPRE); hrpK (Pathogenicity locus protein hrpK); ADM98570.1 (Protein involved in (DEPRECATED) molecular function unknown and (DEPRE)
Mixed, incl. YceI-like domain, and Prokaryotic cytochrome b561: rarD (Predicted chloramphenical resistance permease); yigI (Protein involved in (DEPRECATED) molecular function unknown, catalytic); yggE (Protein involved in (DEPRECATED) molecular function unknown and (DEPRE); yfeH (Predicted inner membrane protein); ADM98462.1 (Putative exported protein); aceK (Isocitrate dehydrogenase kinase/phosphatase); actP (Acetate permease); yjcH (Conserved inner membrane protein involved in acetate transport); ygjT (Protein involved in DNA photolyase activity, response to stress and DN); cybC (Soluble cytochrome b562); ytfF (Integral membrane protein); ADM98555.1 (Putative exported protein); yeeZ (Predicted epimerase, with NAD(P)-binding Rossmann-fold domain); cybB (Cytochrome b561); yceJ (Protein involved in cytochrome complex assembly and (OBSOLETE) electro); yceI (Protein involved in (DEPRECATED) molecular function unknown and (DEPRE); yicG (Conserved inner membrane protein)
Mixed, incl. YceI-like domain, and Prokaryotic cytochrome b561: rarD (Predicted chloramphenical resistance permease); yigI (Protein involved in (DEPRECATED) molecular function unknown, catalytic); yggE (Protein involved in (DEPRECATED) molecular function unknown and (DEPRE); cybC (Soluble cytochrome b562); ADM98555.1 (Putative exported protein); yeeZ (Predicted epimerase, with NAD(P)-binding Rossmann-fold domain); cybB (Cytochrome b561); yceJ (Protein involved in cytochrome complex assembly and (OBSOLETE) electro); yceI (Protein involved in (DEPRECATED) molecular function unknown and (DEPRE); yicG (Conserved inner membrane protein)
Mixed, incl. 1,4-dihydroxy-2-naphthoyl-CoA thioesterase activity, and Cell surface: rarD (Predicted chloramphenical resistance permease); yigI (Protein involved in (DEPRECATED) molecular function unknown, catalytic); yggE (Protein involved in (DEPRECATED) molecular function unknown and (DEPRE); yeeZ (Predicted epimerase, with NAD(P)-binding Rossmann-fold domain); yicG (Conserved inner membrane protein)
YceI-like domain, and Prokaryotic cytochrome b561: cybC (Soluble cytochrome b562); ADM98555.1 (Putative exported protein); cybB (Cytochrome b561); yceJ (Protein involved in cytochrome complex assembly and (OBSOLETE) electro); yceI (Protein involved in (DEPRECATED) molecular function unknown and (DEPRE)
Mixed, incl. Protein serine/threonine kinase activity, and Sodium Bile acid symporter family: yfeH (Predicted inner membrane protein); ADM98462.1 (Putative exported protein); aceK (Isocitrate dehydrogenase kinase/phosphatase); actP (Acetate permease); yjcH (Conserved inner membrane protein involved in acetate transport); ygjT (Protein involved in DNA photolyase activity, response to stress and DN); ytfF (Integral membrane protein)
ATP-dependent peptidase activity, and Clp ATPase, C-terminal: ADM96487.1 (Protein involved in (OBSOLETE) endopeptidase Clp activity and proteoly); clpA (ATPase and specificity subunit of ClpA-ClpP ATP-dependent serine prote); clpS (Regulatory protein for ClpA substrate specificity); clpX (ATPase and specificity subunit of ClpX-ClpP ATP-dependent serine prote); clpP (Proteolytic subunit of ClpA-ClpP and ClpX-ClpP ATP-dependent serine pr); lon (DNA-binding ATP-dependent protease La)
Iron-sulfur cluster assembly, and Nitrogen fixation: grxD (Monothiol glutaredoxin); cyaY (Iron-sulfur cluster (FeS) biosynthesis protein); gntY (Fe-S biogenesis protein); yadR (Conserved protein); yrbA (Predicted DNA-binding transcriptional regulator); ygdK (Predicted Fe-S metabolism protein); csdA (Cysteine desulfurase); ADN00229.1 (Protein involved in (DEPRECATED) molecular function unknown and (DEPRE); nifH (Nitrogenase iron protein); nifD (Nitrogenase (molybdenum-iron) alpha chain); nifK (Nitrogenase (molybdenum-iron) beta chain); nifT (Protein involved in (DEPRECATED) molecular function unknown, (DEPRECAT); nifY (Nitrogenase molybdenum-cofactor synthesis protein NifX); ADN00223.1 (Protein involved in sequence-specific DNA binding and transcription); ADN00222.1 (Protein involved in (DEPRECATED) molecular function unknown and (DEPRE); nifE (Nitrogenase molybdenum-cofactor synthesis protein NifE); nifN (Nitrogenase molybdenum-cofactor synthesis protein NifN); nifX (Nitrogenase molybdenum-cofactor synthesis protein NifX); ADN00216.1 (Protein involved in (DEPRECATED) molecular function unknown and (DEPRE); nifU (Iron-sulfur cluster assembly scaffold protein NifU); nifS (Cysteine desulfurase); nifV (Protein involved in homocitrate synthase activity, catalytic activity,); nifW (Nitrogenase-stabilizing/protective protein nifW); nifZ (Protein involved in RNA binding, nitrogen compound metabolic process, ); nifM (Peptidyl-prolyl cis-trans isomerase ppiD); nifF (Flavodoxin); nifL (Nitrogen fixation regulatory protein); nifA (Mo/Fe-nitrogenase-specific transcriptional regulator NifA); nifB (FeMo cofactor biosynthesis protein NifB); nifQ (Protein involved in molybdenum ion binding, nitrogen compound metaboli); ygfZ (Predicted folate-dependent regulatory protein); iscR (Fe-S cluster-containing transcription factor); sufE (Sulfur acceptor protein); sufS (Cysteine desulfurase); sufD (SufD protein); sufC (Transport protein associated with Fe-S cluster assembly); sufB (Protein involved in protein folding); sufA (Fe-S cluster assembly protein); iscU (FeS cluster assembly scaffold protein); iscA (FeS cluster assembly protein); hscB (Chaperone protein hscB); hscA (Chaperone protein hscA); fdx ([2Fe-2S] ferredoxin); iscX (Protein involved in (DEPRECATED) molecular function unknown and (DEPRE); fpr (ferredoxin-NADP reductase); bolA (Regulator of penicillin binding proteins and beta lactamase transcript); iscS (Cysteine desulfurase)
Iron-sulfur cluster assembly, and Cysteine desulfurase, SufS: grxD (Monothiol glutaredoxin); cyaY (Iron-sulfur cluster (FeS) biosynthesis protein); gntY (Fe-S biogenesis protein); yadR (Conserved protein); ygdK (Predicted Fe-S metabolism protein); csdA (Cysteine desulfurase); nifU (Iron-sulfur cluster assembly scaffold protein NifU); nifS (Cysteine desulfurase); iscR (Fe-S cluster-containing transcription factor); sufE (Sulfur acceptor protein); sufS (Cysteine desulfurase); sufD (SufD protein); sufC (Transport protein associated with Fe-S cluster assembly); sufB (Protein involved in protein folding); sufA (Fe-S cluster assembly protein); iscU (FeS cluster assembly scaffold protein); iscA (FeS cluster assembly protein); hscB (Chaperone protein hscB); hscA (Chaperone protein hscA); fdx ([2Fe-2S] ferredoxin); iscX (Protein involved in (DEPRECATED) molecular function unknown and (DEPRE); bolA (Regulator of penicillin binding proteins and beta lactamase transcript); iscS (Cysteine desulfurase)
Iron-sulfur cluster assembly: grxD (Monothiol glutaredoxin); cyaY (Iron-sulfur cluster (FeS) biosynthesis protein); gntY (Fe-S biogenesis protein); yadR (Conserved protein); nifU (Iron-sulfur cluster assembly scaffold protein NifU); nifS (Cysteine desulfurase); iscR (Fe-S cluster-containing transcription factor); iscU (FeS cluster assembly scaffold protein); iscA (FeS cluster assembly protein); hscB (Chaperone protein hscB); hscA (Chaperone protein hscA); fdx ([2Fe-2S] ferredoxin); iscX (Protein involved in (DEPRECATED) molecular function unknown and (DEPRE); bolA (Regulator of penicillin binding proteins and beta lactamase transcript); iscS (Cysteine desulfurase)
Iron-sulfur cluster assembly, and Transcription regulator Rrf2: iscR (Fe-S cluster-containing transcription factor); iscU (FeS cluster assembly scaffold protein); iscA (FeS cluster assembly protein); hscB (Chaperone protein hscB); hscA (Chaperone protein hscA); fdx ([2Fe-2S] ferredoxin); iscX (Protein involved in (DEPRECATED) molecular function unknown and (DEPRE); iscS (Cysteine desulfurase)
Iron-sulfur cluster assembly complex, and Cysteine desulfurase, SufS: sufE (Sulfur acceptor protein); sufS (Cysteine desulfurase); sufD (SufD protein); sufC (Transport protein associated with Fe-S cluster assembly); sufB (Protein involved in protein folding)
Nitrogen fixation, and HMGL-like: nifH (Nitrogenase iron protein); nifD (Nitrogenase (molybdenum-iron) alpha chain); nifK (Nitrogenase (molybdenum-iron) beta chain); nifT (Protein involved in (DEPRECATED) molecular function unknown, (DEPRECAT); nifY (Nitrogenase molybdenum-cofactor synthesis protein NifX); nifE (Nitrogenase molybdenum-cofactor synthesis protein NifE); nifN (Nitrogenase molybdenum-cofactor synthesis protein NifN); nifX (Nitrogenase molybdenum-cofactor synthesis protein NifX); nifV (Protein involved in homocitrate synthase activity, catalytic activity,); nifW (Nitrogenase-stabilizing/protective protein nifW); nifZ (Protein involved in RNA binding, nitrogen compound metabolic process, ); nifM (Peptidyl-prolyl cis-trans isomerase ppiD); nifF (Flavodoxin); nifL (Nitrogen fixation regulatory protein); nifA (Mo/Fe-nitrogenase-specific transcriptional regulator NifA); nifB (FeMo cofactor biosynthesis protein NifB); nifQ (Protein involved in molybdenum ion binding, nitrogen compound metaboli)
Nitrogen fixation: nifH (Nitrogenase iron protein); nifD (Nitrogenase (molybdenum-iron) alpha chain); nifK (Nitrogenase (molybdenum-iron) beta chain); nifT (Protein involved in (DEPRECATED) molecular function unknown, (DEPRECAT); nifY (Nitrogenase molybdenum-cofactor synthesis protein NifX); nifE (Nitrogenase molybdenum-cofactor synthesis protein NifE); nifN (Nitrogenase molybdenum-cofactor synthesis protein NifN); nifX (Nitrogenase molybdenum-cofactor synthesis protein NifX); nifL (Nitrogen fixation regulatory protein); nifA (Mo/Fe-nitrogenase-specific transcriptional regulator NifA); nifB (FeMo cofactor biosynthesis protein NifB); nifQ (Protein involved in molybdenum ion binding, nitrogen compound metaboli)
Carbonyl sulfide nitrogenase activity, and Dinitrogenase iron-molybdenum cofactor: nifH (Nitrogenase iron protein); nifD (Nitrogenase (molybdenum-iron) alpha chain); nifK (Nitrogenase (molybdenum-iron) beta chain); nifY (Nitrogenase molybdenum-cofactor synthesis protein NifX); nifB (FeMo cofactor biosynthesis protein NifB); nifQ (Protein involved in molybdenum ion binding, nitrogen compound metaboli)
Molybdopterin cofactor metabolic process, and Molybdate ion transport: mog (Putative molybdochelatase); fdhD (Formate dehydrogenase formation protein); mobB (Molybdopterin-guanine dinucleotide biosynthesis protein B); mobA (Molybdopterin-guanine dinucleotide biosynthesis protein A); ADM96920.1 (Molybdate-binding domain of ModE); ADM99986.1 (ABC transporter, membrane component); ADM99987.1 (Putative extracellular solute-binding protein); ydeP (Putative formate dehydrogenase oxidoreductase protein); moeB (Molybdopterin synthase sulfurylase); moeA (Molybdopterin biosynthesis protein); moaA (Molybdopterin biosynthesis protein A); moaB (Molybdenum cofactor biosynthesis protein B); moaC (Molybdopterin biosynthesis, protein C); moaD (Molybdopterin synthase, small subunit); moaE (Molybdopterin synthase, large subunit); modF (ATP-binding component of molybdate ABC transporter); modE (DNA-binding transcriptional dual regulator); ybhT (Putative membrane protein); modA (Molybdate transporter subunit); modB (Molybdate transporter subunit); modC (Molybdate transporter subunit)
Molybdopterin cofactor metabolic process: mog (Putative molybdochelatase); mobB (Molybdopterin-guanine dinucleotide biosynthesis protein B); mobA (Molybdopterin-guanine dinucleotide biosynthesis protein A); moeB (Molybdopterin synthase sulfurylase); moeA (Molybdopterin biosynthesis protein); moaA (Molybdopterin biosynthesis protein A); moaB (Molybdenum cofactor biosynthesis protein B); moaC (Molybdopterin biosynthesis, protein C); moaD (Molybdopterin synthase, small subunit); moaE (Molybdopterin synthase, large subunit)
Molybdopterin cofactor metabolic process: moaA (Molybdopterin biosynthesis protein A); moaB (Molybdenum cofactor biosynthesis protein B); moaC (Molybdopterin biosynthesis, protein C); moaD (Molybdopterin synthase, small subunit); moaE (Molybdopterin synthase, large subunit)
Molybdate ion transport: modF (ATP-binding component of molybdate ABC transporter); modE (DNA-binding transcriptional dual regulator); modA (Molybdate transporter subunit); modB (Molybdate transporter subunit); modC (Molybdate transporter subunit)
Mixed, incl. Nitrogen metabolism, and Sulfur metabolism: ADN00183.1 (Luciferase-like monooxygenase); yhcC (Predicted Fe-S oxidoreductase); ADM96940.1 (Membrane protein, putative); ADM96941.1 (Protein involved in (DEPRECATED) molecular function unknown and (DEPRE); ygbD (Nitric oxide reductase FlRd-NAD(+) reductase); norV (Anaerobic nitric oxide reductase flavorubredoxin); ygaA (Anaerobic nitric oxide reductase transcription regulator norR); tauB (Protein involved in (OBSOLETE) ATP-binding cassette (ABC) transporter ); ADM99422.1 (Urea carboxylase-related ABC transporter, permease protein); ADM99423.1 (Urea carboxylase-related ABC transporter, periplasmic substrate-bindin); ADM99230.1 (Putative membrane transport protein); ADM99229.1 (Transcriptional regulator, TetR family); ADM99224.1 (Protein involved in (DEPRECATED) molecular function unknown and (DEPRE); nasR (Nitrate responsive transcription antiterminator); ADM99222.1 (Protein involved in (DEPRECATED) molecular function unknown and (DEPRE); nasF (Nitrate ABC transporter, nitrate-binding protein); nasE (Nitrate ABC transporter, permease protein); nasD (Protein involved in (OBSOLETE) ATP-binding cassette (ABC) transporter ); nirB (Nitrite reductase [NAD(P)H] large subunit); nasA (Nitrate reductase large subunit); yhbS (Predicted acyltransferase with acyl-CoA N-acyltransferase domain); yhbT (Predicted lipid carrier protein); yhbU (Predicted peptidase (collagenase-like)); yhbV (Predicted protease); yhbW (Protein involved in (DEPRECATED) molecular function unknown and (DEPRE); hcp (Hybrid cluster protein [4Fe-2S-2O] protein in anaerobic terminal reduc); hcr (HCP oxidoreductase, NADH-dependent); nsrR (DNA-binding transcriptional regulator); atsR (Protein involved in sulfur metabolic process); atsB (Alkanesulfonates transport system permease protein); astC (Protein involved in (OBSOLETE) ATP-binding cassette (ABC) transporter ); ADM97890.1 (Putative PQQ enzyme repeat protein); atsR-2 (Protein involved in (OBSOLETE) ATP-binding cassette (ABC) transporter ); astB (Alkanesulfonates transport system permease protein); hmp (Bifunctional nitric oxide dioxygenase/dihydropteridine reductase 2); yddH (NAD(P)H-flavin oxidoreductase); ssuB (Aliphatic sulfonates import ATP-binding protein SsuB); ssuC (Alkanesulfonates transport system permease protein); ssuD (Alkanesulfonate monooxygenase); ssuA (Protein involved in (OBSOLETE) ATP-binding cassette (ABC) transporter ); ssuE (FMN reductase); ADM98936.1 (Protein involved in (DEPRECATED) molecular function unknown and (DEPRE); narL (DNA-binding response regulator in two-component regulatory system with); narX (Sensory histidine kinase in two-component regulatory system with NarL); narK (Nitrate/nitrite transporter); narG (Nitrate reductase 1, alpha subunit); narH (Nitrate reductase 1, beta (Fe-S) subunit); narJ (Molybdenum-cofactor-assembly chaperone subunit (delta subunit) of nitr); narI (Nitrate reductase 1, gamma (cytochrome b(NR)) subunit); yghU (Predicted glutathionylspermidine-utilizing glutathione transferase); ADM97785.1 (Glycerol dehydrogenase); ADM97786.1 (Taurine transport system permease protein tauC); ADM97787.1 (Protein involved in (OBSOLETE) ATP-binding cassette (ABC) transporter ); yafE (Predicted S-adenosyl-L-methionine-dependent methyltransferase); ADM97788.1 (Protein involved in (OBSOLETE) ATP-binding cassette (ABC) transporter ); ADM99225.1 (Protein involved in (DEPRECATED) molecular function unknown and (DEPRE); ytfE (Iron metabolism protein)
